Glyma.20G051500 targets
Glycine max, PlantRegMap

Method: promoter motif matches that lie in conserved elements or pass the FunTFBS conservation filter

Targets with a functional binding site (FunTFBS) (25):
Glyma.20G226700, Glyma.16G060200, Glyma.06G068400, Glyma.08G242600, Glyma.20G009300, Glyma.03G216200, Glyma.06G176000, Glyma.10G168900, Glyma.12G221500, Glyma.09G153900, Glyma.11G225500, Glyma.15G074300, Glyma.08G072300, Glyma.20G220800, Glyma.13G073900, Glyma.04G066900, Glyma.03G083900, Glyma.02G066200, Glyma.09G191600, Glyma.02G158200, Glyma.03G242800, Glyma.08G139800, Glyma.05G229800, Glyma.02G145000, Glyma.19G091700

Targets with a motif in a conserved element (169):
Glyma.01G017800, Glyma.13G344900, Glyma.17G256100, Glyma.17G036200, Glyma.17G211000, Glyma.16G142700, Glyma.11G156100, Glyma.13G262300, Glyma.11G117900, Glyma.08G285400, Glyma.03G216700, Glyma.13G286900, Glyma.14G116800, Glyma.11G102700, Glyma.01G086100, Glyma.09G129000, Glyma.16G009100, Glyma.12G116800, Glyma.04G008900, Glyma.02G029300, Glyma.12G060900, Glyma.20G241800, Glyma.15G238900, Glyma.08G000600, Glyma.11G177600,
Glyma.11G152900, Glyma.17G078100, Glyma.18G167200, Glyma.07G047000, Glyma.19G219300, Glyma.02G267700, Glyma.08G215800, Glyma.12G010300, Glyma.02G306500, Glyma.01G169300, Glyma.07G039600, Glyma.02G129800, Glyma.13G223600, Glyma.12G033900, Glyma.08G203000, Glyma.02G075700, Glyma.03G196800, Glyma.14G088000, Glyma.18G244700, Glyma.17G021800, Glyma.05G246900, Glyma.09G102700, Glyma.01G220300, Glyma.20G175000, Glyma.17G077600,
Glyma.04G094400, Glyma.07G221200, Glyma.01G075500, Glyma.06G275200, Glyma.08G147400, Glyma.11G242100, Glyma.17G228800, Glyma.08G268600, Glyma.18G216600, Glyma.11G247100, Glyma.08G018800, Glyma.09G133900, Glyma.13G167200, Glyma.17G144700, Glyma.10G058800, Glyma.10G217100, Glyma.05G170500, Glyma.04G225500, Glyma.20G158900, Glyma.18G221000, Glyma.16G212800, Glyma.12G002000, Glyma.15G052600, Glyma.07G272900, Glyma.06G206300,
Glyma.15G114000, Glyma.08G042100, Glyma.08G204900, Glyma.13G169700, Glyma.12G130000, Glyma.03G040700, Glyma.17G177100, Glyma.02G136300, Glyma.11G055600, Glyma.07G032700, Glyma.12G241700, Glyma.17G092900, Glyma.04G022800, Glyma.17G100500, Glyma.13G309600, Glyma.07G229000, Glyma.18G297000, Glyma.10G274100, Glyma.19G023200, Glyma.09G233000, Glyma.05G102500, Glyma.10G235500, Glyma.15G168400, Glyma.07G092800, Glyma.11G023100,
Glyma.14G142900, Glyma.14G088400, Glyma.03G143500, Glyma.06G119600, Glyma.06G183200, Glyma.09G095900, Glyma.11G184100, Glyma.08G301600, Glyma.02G131700, Glyma.09G123200, Glyma.06G076200, Glyma.12G153700, Glyma.14G120700, Glyma.18G089200, Glyma.09G231100, Glyma.13G121700, Glyma.18G282100, Glyma.06G275400, Glyma.09G268700, Glyma.09G272500, Glyma.12G221300, Glyma.05G242200, Glyma.17G113900, Glyma.05G028400, Glyma.19G079500,
Glyma.15G184800, Glyma.06G290200, Glyma.08G108700, Glyma.01G023300, Glyma.09G129900, Glyma.09G205100, Glyma.13G167300, Glyma.11G111400, Glyma.10G055600, Glyma.06G026500, Glyma.07G237400, Glyma.03G195000, Glyma.13G356800, Glyma.11G111100, Glyma.15G184000, Glyma.04G045500, Glyma.05G062700, Glyma.03G194200, Glyma.09G219000, Glyma.08G209800, Glyma.18G139900, Glyma.19G007700, Glyma.19G146500, Glyma.15G242000, Glyma.06G147800,
Glyma.12G214700, Glyma.03G196700, Glyma.20G115900, Glyma.01G026500, Glyma.05G086200, Glyma.03G139000, Glyma.12G192900, Glyma.14G141900, Glyma.14G136800, Glyma.16G132000, Glyma.07G179900, Glyma.10G242600, Glyma.10G075900, Glyma.07G040500, Glyma.07G019800, Glyma.05G212300, Glyma.09G080500, Glyma.20G204900, Glyma.16G147500
